4-hydroxyphenylpyruvate biosynthesis

Organism: Linum usitatissimum
Source: FlaxCyc enzyme list, placed on PMN pathways by enzyme name (computationally predicted pathway/genome database)

Reaction steps:
1. L-tyrosine + 2-oxoglutarate <=> 3-(4-hydroxyphenyl)pyruvate + L-glutamate (EC 2.6.1.1, 2.6.1.57, 2.6.1.5, 2.6.1.27; TYROSINE-AMINOTRANSFERASE-RXN)
   enzyme: tyrosine aminotransferase, encoded by LUS10015023.G, LUS10017703.G, LUS10006199.G, LUS10017704.G, LUS10017705.G, LUS10033661.G, LUS10033660.G, LUS10033659.G, LUS10032654.G, LUS10018626.G, LUS10013676.G, LUS10017934.G, LUS10023117.G, LUS10036846.G, LUS10038899.G, LUS10039861.G, LUS10011479.G

Genes (17): LUS10015023.G, LUS10017703.G, LUS10006199.G, LUS10017704.G, LUS10017705.G, LUS10033661.G, LUS10033660.G, LUS10033659.G, LUS10032654.G, LUS10018626.G, LUS10013676.G, LUS10017934.G, LUS10023117.G, LUS10036846.G, LUS10038899.G, LUS10039861.G, LUS10011479.G

Identifier: PWY-5886
Synonyms: 4-hydroxyphenylpyruvic acid biosynthesis
Pathway class: Aromatic Compound Biosynthesis
Part of: superpathway of plastoquinol biosynthesis
Evidence in the reference record: computational

Summary (from the reference record of this pathway):
The conversion of L-tyrosine to 3-(4-hydroxyphenyl)pyruvate by an aminotransferase is a common reaction, found in most organisms. In some organisms it is part of degradative pathways (as in L-tyrosine degradation I) while in others it is part of biosynthetic pathways (as in plastoquinol-9 biosynthesis I). 3-(4-hydroxyphenyl)pyruvate is an central precursor, which is used for the synthesis of primary metabolites such as plastoquinone-9 and vitamin E, both important quinones found in all oxygenic photosynthetic organisms, as well as secondary metabolites, such as rosmarinate.
